Organism: Anthoceros agrestis
Source: MapMan bin assignment (PLAZA 5.0)

Genes assigned to this bin (1):
- AagrBONN_evm.TU.Sc2ySwM_228.1651

MapMan bin: Lipid metabolism > phytosterol biosynthesis > plant sterol pathway > sterol C-24 methyltransferase
Identifier: 5.5.1.1
Parent bin: Lipid metabolism > phytosterol biosynthesis > plant sterol pathway
